# Arabinogalactan biosynthesis - Mycobacterium - Streptomyces coelicolor
KEGG pathway sco00572
Organism: Streptomyces coelicolor (Prokaryotes > Bacteria > Actinomycetota > Streptomyces)
Derived from the reference map by orthology, which does not show that the pathway is active here.
Class: Metabolism > Glycan biosynthesis and metabolism

[Reactions]
- Decaprenol phosphate + UDP-N-acetyl-D-glucosamine => GlcNAc-pyrophosphoryldecaprenol. UDP-N-acetyl-D-glucosamine + Decaprenol phosphate <=> UMP + GlcNAc-pyrophosphoryldecaprenol (R12075, EC 2.7.8.35). Catalysed by UDP-GlcNAc:undecaprenyl-phosphate/decaprenyl-phosphate GlcNAc-1-phosphate transferase: SCH35.52 (SCO3672), 2SC6G5.09 (SCO5365).
- AGP + Trehalose monomycolate => mAGP. Trehalose monomycolate + AGP <=> alpha,alpha-Trehalose + mAGP (R13278, EC 2.3.1.-). Catalysed by diacylglycerol O-acyltransferase / trehalose O-mycolyltransferase / mycolyltransferase Ag85: SC1F2.06 (SCO6609).

[Other genes on the map]
- SC6G4.11 (SCO4733): putative integral membrane protein [K16647; EC 2.4.2.47]
